EMBL GEMs Rhizobium undicola ORS 992 ATCC 700741: Tyrosine, Tryptophan, and Phenylalanine Metabolism
Organism: Rhizobium undicola ORS 992 ATCC 700741
19 reactions and 22 genes.
The model file names no subsystems; reactions are grouped by the subsystem or pathway that their identifiers have in BiGG, VMH, KEGG or MetaCyc, so a group may be only a fragment of its pathway.

1. Anthranilate phosphoribosyltransferase, EC 2.4.2.18
   Anthranilate + 5-Phospho-alpha-D-ribose 1-diphosphate → Diphosphate + N-(5-Phospho-D-ribosyl)anthranilate  (cytosol)
   Genes: WP_027486386.1

2. Phosphoribosylanthranilate isomerase (irreversible), EC 5.3.1.24
   N-(5-Phospho-D-ribosyl)anthranilate → 1-(2-Carboxyphenylamino)-1-deoxy-D-ribulose 5-phosphate  (cytosol)
   Genes: WP_027488227.1

3. Indole-3-glycerol-phosphate synthase, EC 4.1.1.48
   1-(2-Carboxyphenylamino)-1-deoxy-D-ribulose 5-phosphate + H+ → C'-(3-Indolyl)-glycerol 3-phosphate + CO2 + H2O  (cytosol)
   Genes: WP_027486385.1

4. Tryptophan synthase (indoleglycerol phosphate), EC 4.2.1.20
   C'-(3-Indolyl)-glycerol 3-phosphate + L-Serine → Glyceraldehyde 3-phosphate + H2O + L-Tryptophan  (cytosol)
   Genes: WP_027488228.1 and WP_027488229.1

5. Tryptophan synthase (indoleglycerol phosphate), EC 4.2.1.20
   C'-(3-Indolyl)-glycerol 3-phosphate → Glyceraldehyde 3-phosphate + Indole  (cytosol)
   Genes: WP_027488229.1

6. Tryptophan synthase (indole), EC 4.2.1.20
   Indole + L-Serine → H2O + L-Tryptophan  (cytosol)
   Genes: WP_027488228.1

7. 3-deoxy-D-arabino-heptulosonate 7-phosphate synthetase, EC 2.5.1.54
   D-Erythrose 4-phosphate + H2O + Phosphoenolpyruvate → 2-Dehydro-3-deoxy-D-arabino-heptonate 7-phosphate + Phosphate  (cytosol)
   Genes: WP_027486535.1

8. 3-dehydroquinate synthase, EC 4.2.3.4
   2-Dehydro-3-deoxy-D-arabino-heptonate 7-phosphate → 3-Dehydroquinate + Phosphate  (cytosol)
   Genes: WP_027486913.1

9. 3-dehydroquinate dehydratase, irreversible, EC 4.2.1.10
   3-Dehydroquinate → 3-Dehydroshikimate + H2O  (cytosol)
   Genes: WP_027486233.1

10. Shikimate dehydrogenase, EC 1.1.1.282
   3-Dehydroshikimate + H+ + Nicotinamide adenine dinucleotide phosphate - reduced ⇌ Nicotinamide adenine dinucleotide phosphate + Shikimate  (cytosol)
   Genes: WP_027488213.1

11. Shikimate kinase, EC 2.7.1.71
   ATP + Shikimate → ADP + H+ + Shikimate 5-phosphate  (cytosol)
   Genes: WP_027486914.1

12. 3-phosphoshikimate 1-carboxyvinyltransferase, EC 2.5.1.19
   Phosphoenolpyruvate + Shikimate 5-phosphate ⇌ 5-O-(1-Carboxyvinyl)-3-phosphoshikimate + Phosphate  (cytosol)
   Genes: WP_027487202.1

13. Chorismate synthase, EC 4.2.3.5
   5-O-(1-Carboxyvinyl)-3-phosphoshikimate → Chorismate + Phosphate  (cytosol)
   Genes: WP_027487164.1

14. Chorismate mutase, EC 5.4.99.5
   Chorismate → Prephenate  (cytosol)
   Genes: WP_027487006.1

15. Prephenate dehydrogenase, EC 1.3.1.12
   Nicotinamide adenine dinucleotide + Prephenate → 3-(4-Hydroxyphenyl)pyruvate + CO2 + Nicotinamide adenine dinucleotide - reduced  (cytosol)
   Genes: WP_027486900.1 or WP_027487006.1

16. Tyrosine transaminase, EC 2.6.1.1, 2.6.1.5, 2.6.1.57
   2-Oxoglutarate + L-Tyrosine ⇌ 3-(4-Hydroxyphenyl)pyruvate + L-Glutamate  (cytosol)
   Genes: WP_027486012.1 or WP_027486736.1 or WP_027486901.1 or WP_027488250.1 or WP_027488322.1

17. Phenylalanine transaminase, EC 2.6.1.9
   2-Oxoglutarate + L-Phenylalanine ⇌ L-Glutamate + Phenylpyruvate  (cytosol)
   Genes: WP_027485917.1 or WP_027486012.1 or WP_027486736.1 or WP_027486901.1 or WP_027488250.1 or WP_027488322.1

18. Prephenate dehydratase, EC 4.2.1.91
   H+ + Prephenate → CO2 + H2O + Phenylpyruvate  (cytosol)
   Genes: WP_027488361.1

19. Indole 3 pyruvate decarboxylase, EC 4.1.1.74
   H+ + Indolepyruvate ⇌ CO2 + Indole 3 acetaldehyde  (cytosol)
   Genes: WP_027487736.1

Genes: WP_027486386.1, WP_027487006.1, WP_027487164.1, WP_027486535.1, WP_027486913.1, WP_027486233.1, WP_027486385.1, WP_027487736.1, WP_027485917.1, WP_027486012.1, WP_027486736.1, WP_027486901.1, WP_027488250.1, WP_027488322.1, WP_027486900.1, WP_027488361.1, WP_027488227.1, WP_027487202.1, WP_027488213.1, WP_027486914.1, WP_027488228.1, WP_027488229.1